# Protein modification > phosphorylation > TKL protein kinase superfamily > protein kinase (Crinkly-like)

Organism: Solanum lycopersicum
Source: MapMan bin assignment (MapMan store resource 539)

Genes assigned to this bin (4):
- LOC101250181 (serine/threonine-protein kinase-like protein CCR4)
- Solyc11g044940
- LOC101250601 (putative serine/threonine-protein kinase-like protein CCR3)
- Solyc09g007750

Identifier: 18.4.1.26
Parent bin: Protein modification > phosphorylation > TKL protein kinase superfamily
